# Taurine and hypotaurine metabolism - Candidatus Nitrotoga arctica
KEGG pathway narc00430
Organism: Candidatus Nitrotoga arctica (Prokaryotes > Bacteria > Betaproteobacteria > Nitrotoga)
Projected from a reference pathway through KEGG orthologs, so not all of it need apply to this organism.
Class: Metabolism > Metabolism of other amino acids

Reactions
* Acetyl phosphate <=> Acetate. ATP + Acetate <=> ADP + Acetyl phosphate (R00315, EC 2.7.2.1). Catalysed by acetate kinase: ackA (NTG6680_1645).
* L-Alanine <=> Pyruvate. L-Alanine + NAD+ + H2O <=> Pyruvate + Ammonia + NADH + H+ (R00396, EC 1.4.1.1). Catalysed by alanine dehydrogenase: ald (NTG6680_1994).
